Organism: Oceanicoccus sagamiensis. Proteins placed by automatic annotation (unreviewed entries).

Member: anhydro-N-acetylmuramic acid kinase (EC 2.7.1.170). Genes: anmK (BST96_10035, A0A1X9N8P6)
  1,6-anhydro-N-acetyl-beta-muramate + ATP + H2O = N-acetyl-D-muramate 6-phosphate + ADP + H(+) [RHEA:24952]
Member: UDP-N-acetylmuramate L-alanyl-gamma-D-glutamyl-meso-2,6-diaminoheptanedioate ligase (EC 6.3.2.45). Genes: mpl (BST96_02030, A0A1X9N6Y5)
  UDP-N-acetyl-alpha-D-muramate + L-alanyl-gamma-D-glutamyl-meso-2,6-diaminopimelate + ATP = UDP-N-acetyl-alpha-D-muramoyl-L-alanyl-gamma-D-glutamyl-meso-2,6-diaminopimelate + ADP + phosphate + H(+) [RHEA:29563]

Pathway: peptidoglycan recycling (cell wall biogenesis) in Oceanicoccus sagamiensis.
